D-ribose degradation in Penicillium oxalicum 114-2

Class: Carbohydrate metabolism. Proteins placed by automatic annotation (unreviewed entries).

Sub-pathway: D-ribose 5-phosphate from beta-D-ribopyranose
Step 2 of 2: ribokinase (EC 2.7.1.15). Genes: PDE_06430 (S7ZLF8)
  D-ribose + ATP = D-ribose 5-phosphate + ADP + H(+) [RHEA:13697]
